L-valine biosynthesis in Hyphomicrobium facile

Class: Amino-acid biosynthesis. Proteins placed by automatic annotation (unreviewed entries).

Sub-pathway: L-valine from pyruvate
Step 1 of 4: acetolactate synthase (EC 2.2.1.6). Genes: SAMN04488557_1224 (A0A1I7N3T5), SAMN04488557_1227 (A0A1I7N3U0)
  2 pyruvate + H(+) = (2S)-2-acetolactate + CO2 [RHEA:25249]
Step 2 of 4: ketol-acid reductoisomerase (NADP(+)) (EC 1.1.1.86); ketol-acid reductoisomerase [NAD(P)(+)] (EC 1.1.1.383). Genes: ilvC (SAMN04488557_1230, A0A1I7N3V1)
  (2R)-2,3-dihydroxy-3-methylbutanoate + NADP(+) = (2S)-2-acetolactate + NADPH + H(+) [RHEA:22068]
  (2R,3R)-2,3-dihydroxy-3-methylpentanoate + NADP(+) = (S)-2-ethyl-2-hydroxy-3-oxobutanoate + NADPH + H(+) [RHEA:13493]
Step 3 of 4: dihydroxy-acid dehydratase (EC 4.2.1.9). Genes: ilvD (SAMN04488557_1830, A0A1I7NES2)
  (2R)-2,3-dihydroxy-3-methylbutanoate = 3-methyl-2-oxobutanoate + H2O [RHEA:24809]
  (2R,3R)-2,3-dihydroxy-3-methylpentanoate = (S)-3-methyl-2-oxopentanoate + H2O [RHEA:27694]
Step 4 of 4: branched-chain-amino-acid transaminase (EC 2.6.1.42). Genes: ilvE (SAMN04488557_0785, A0A1I7MYP2)
  L-leucine + 2-oxoglutarate = 4-methyl-2-oxopentanoate + L-glutamate [RHEA:18321]
  L-isoleucine + 2-oxoglutarate = (S)-3-methyl-2-oxopentanoate + L-glutamate [RHEA:24801]
  L-valine + 2-oxoglutarate = 3-methyl-2-oxobutanoate + L-glutamate [RHEA:24813]
